Tricarboxylic acid cycle in Sinorhizobium glycinis

Class: Carbohydrate metabolism. Proteins placed by automatic annotation (unreviewed entries).

Sub-pathway: isocitrate from oxaloacetate
Step 1 of 2: citrate synthase (unknown stereospecificity) (EC 2.3.3.16); citrate (Si)-synthase (EC 2.3.3.1). Genes: gltA (AU381_24500, A0A178XGX2)
  oxaloacetate + acetyl-CoA + H2O = citrate + CoA + H(+) [RHEA:16845]
Step 2 of 2: aconitate hydratase (EC 4.2.1.3). Genes: AU381_19975 (A0A178XNG2)
  citrate = D-threo-isocitrate [RHEA:10336]
Step 2 of 2: aconitate hydratase (EC 4.2.1.3); 2-methylisocitrate dehydratase (EC 4.2.1.99). Genes: AU381_07590 (A0A178XUJ7)
  citrate = D-threo-isocitrate [RHEA:10336]
  (2S,3R)-3-hydroxybutane-1,2,3-tricarboxylate = 2-methyl-cis-aconitate + H2O [RHEA:17941]

Sub-pathway: succinate from succinyl-CoA (ligase route)
Step 1 of 1: succinate--CoA ligase (ADP-forming) (EC 6.2.1.5); succinate--CoA ligase (GDP-forming) (EC 6.2.1.4). Genes: sucD (AU381_19055, A0A178XMW8), sucD (AU381_08205, A0A178XV48)
  succinate + ATP + CoA = succinyl-CoA + ADP + phosphate [RHEA:17661]
  GTP + succinate + CoA = succinyl-CoA + GDP + phosphate [RHEA:22120]
Step 1 of 1: succinate--CoA ligase (ADP-forming) (EC 6.2.1.5); succinate--CoA ligase (GDP-forming) (EC 6.2.1.4); malate--CoA ligase (EC 6.2.1.9). Genes: sucC (AU381_19050, A0A178XMW6), sucC (AU381_08200, A0A178XV87)
  succinate + ATP + CoA = succinyl-CoA + ADP + phosphate [RHEA:17661]
  GTP + succinate + CoA = succinyl-CoA + GDP + phosphate [RHEA:22120]
  (S)-malate + ATP + CoA = (S)-malyl-CoA + ADP + phosphate [RHEA:26193]

Sub-pathway: fumarate from succinate (eukaryal route)
Step 1 of 1: succinate dehydrogenase (EC 1.3.5.1). Genes: AU381_08170 (A0A178XUT5), AU381_08175 (A0A178XV13)
  a quinone + succinate = fumarate + a quinol [RHEA:40523]

Sub-pathway: (S)-malate from fumarate
Step 1 of 1: fumarate hydratase (EC 4.2.1.2). Genes: fumC (AU381_15865, A0A178Y5R9)
  (S)-malate = fumarate + H2O [RHEA:12460]

Not placed at a step:
Other members. Genes: AU381_20480 (A0A178XQL3), AU381_08165 (A0A178XUU2)
